# AA32G01157 targets

Organism: Aethionema arabicum
Source: PlantRegMap
Method: promoter motif matches that lie in conserved elements or pass the FunTFBS conservation filter

Targets with a functional binding site (FunTFBS) (8):
AA170G00007, AA26G00169, AA26G00761, AA31G00325, AA31G00326, AA61G00372, AA626G00005, AA87G00198

Targets with a motif in a conserved element (35):
AA10G00054, AA10G00064, AA13G00082, AA198G00015, AA21G00225, AA21G00415, AA22G00085, AA25G00006, AA25G00144, AA26G00570, AA29G00175, AA30G00195, AA31G00351, AA32G00695, AA32G00696, AA32G00697, AA32G00698, AA32G00800, AA32G01224, AA33G00182, AA38G00107, AA39G00029, AA39G00132, AA40G00291, AA40G00416,
AA40G00443, AA44G00418, AA48G00021, AA53G00299, AA53G00461, AA53G00743, AA65G00127, AA6G00062, AA719G00001, AA79G00017
